Organism: Amaranthus hypochondriacus
Source: AhypochondriacusCyc enzyme list, placed on PMN pathways by enzyme name (computationally predicted pathway/genome database)

Reactions in order:
1. a jasmonate + dioxygen + NADPH + H+ => tuberonic acid + NADP+ + H2O (EC 1.14.13.dl)
   no enzyme is linked to this step in the database
2. tuberonic acid + 3'-phosphoadenylyl-sulfate => adenosine 3',5'-bisphosphate + a 12-hydroxyjasmonate sulfate + H+ (EC 2.8.2)
   enzyme: 12-hydroxyjasmonate sulfotransferase, encoded by AH013460, AH013466, AH002089, AH002088, AH019344, AH019326, AH019335, AH019334, AH019327, AH019331, AH019324, AH019330, AH015644

Genes (13): AH013460, AH013466, AH002089, AH002088, AH019344, AH019326, AH019335, AH019334, AH019327, AH019331, AH019324, AH019330, AH015644

Pathway name: hydroxyjasmonate sulfate biosynthesis

Identifier: PWY-6235
Synonyms: OHJA sulfate biosynthesis; hydroxyjasmonic acid sulfate biosynthesis
Pathway class: Jasmonate Biosynthesis
Linked pathways: a jasmonate -> jasmonic acid biosynthesis; (-)-jasmonate -> jasmonic acid biosynthesis
Evidence in the reference record: experimental
References: PMID 12637544

Summary (from the reference record of this pathway):
Jasmonates are an important class of compounds, related to jasmonic acid, found in many, if not all, plant species. These compounds may participate in a number of biological processes including resistance to herbivores and some pathogens, senescence, reproductive development, and protection against ozone (reviewed in [PMID 19025383, 16807821, 17513307]). Many different jasmonate precursors and jasmonate derivatives, including trans-12-hydroxyjasmonate (12-OHJA) and a 12-hydroxyjasmonate sulfate (12-OHJA sulfate) have been identified throughout the plant kingdom [PMID 17995915]. No biological activity has been attributed to the sulfated 12-OHJA derivative. Unlike the active compound, methyl JA, a 12-hydroxyjasmonate sulfate does not inhibit germination or root elongation in tomato seedlings [PMID 17995915]. Moreover, this is not likely to be a hydrolyzable storage form of hydroxyjasmonate because the Arabidopsis genome is not predicted to encode sulfatases [PMID 12637544]. The biological relevance of 12-OHJA is more ambiguous. trans-12-hydroxyjasmonate behaves the same as a 12-hydroxyjasmonate sulfate in root growth and germination assays in tomato, suggesting that it is also biologically inactive in that species [PMID 17995915]. However, 12-OHJA can induce tuber formation in potatoes. 12-OHJA also prompts distinct sets of transcriptional changes when compared to other jasmonates in tomato [PMID 17995915]. Neither of these compounds has been functionally characterized in Arabidopsis thaliana. Two enzymes are required for this biological pathway. To date, no hydroxylase capable of catalyzing the formation of trans-12-hydroxyjasmonate or an 11-hydroxyjasmonate have been identified. But, in vitro analyses have led to the indentification of an enzyme, sulfotransferase, capable of acting on both these substrates [PMID 12637544]. As seen with other aspects of the JA biosynthetic pathway, there may be multiple levels of regulation controlling the synthesis of these compounds. For example, transcript levels of the ST2A enzyme are up-regulated by its substrate, trans-12-hydroxyjasmonate indicating a possible feed-forward loop to tightly regulate the level of free 12-OHJA in Arabidopsis thaliana [PMID 12637544].
